# O-Antigen repeat unit biosynthesis - Salmonella bongori NCTC 12419
KEGG pathway sbg00542
Organism: Salmonella bongori NCTC 12419 (Prokaryotes > Bacteria > Enterobacteria > Salmonella)
Projected from a reference pathway through KEGG orthologs, so not all of it need apply to this organism.
Class: Metabolism > Glycan biosynthesis and metabolism

Genes
- rfe (SBG_3461): putative undecaprenyl-phosphate alpha-N-acetylglucosaminyltransferase [K02851; EC 2.7.8.33, 2.7.8.35]
- wbdA (SBG_0616): mannosyltransferase A [K12993; EC 2.4.1.371, 2.4.1.-]
